1,4-dihydroxy-2-naphthoate biosynthesis in Achromobacter insolitus

Class: Quinol/quinone metabolism. Proteins placed by automatic annotation (unreviewed entries).

Sub-pathway: 1,4-dihydroxy-2-naphthoate from chorismate
Step 6 of 7: 1,4-dihydroxy-2-naphthoyl-CoA synthase (EC 4.1.3.36). Genes: menB_2 (LMG6000_00505, A0A6S7EZS8)
  2-succinylbenzoyl-CoA + H(+) = 1,4-dihydroxy-2-naphthoyl-CoA + H2O [RHEA:26562]
